L-phenylalanine degradation in Undibacterium pigrum

Class: Amino-acid degradation. Proteins placed by automatic annotation (unreviewed entries).

Sub-pathway: acetoacetate and fumarate from L-phenylalanine
Step 4 of 6: homogentisate 1,2-dioxygenase (EC 1.13.11.5). Genes: hmgA (DFR42_102727, A0A318J8V4)
  homogentisate + O2 = 4-maleylacetoacetate + H(+) [RHEA:15449]

Not placed at a step:
Other members. Genes: DFR42_102728 (A0A318JEV0)
